Malonyl-CoA biosynthesis in Rhodobacter aestuarii

Class: Lipid metabolism. Proteins placed by automatic annotation (unreviewed entries).

Sub-pathway: malonyl-CoA from acetyl-CoA
Step 1 of 1: biotin carboxylase (EC 6.3.4.14). Genes: SAMN05421580_10920 (A0A1N7P324)
  N(6)-biotinyl-L-lysyl-[protein] + hydrogencarbonate + ATP = N(6)-carboxybiotinyl-L-lysyl-[protein] + ADP + phosphate + H(+) [RHEA:13501]
Step 1 of 1: acetyl-CoA carboxytransferase (EC 2.1.3.15). Genes: accD (SAMN05421580_11147, A0A1N7PT01), accA (SAMN05421580_11371, A0A1N7Q7K7)
  N(6)-carboxybiotinyl-L-lysyl-[protein] + acetyl-CoA = N(6)-biotinyl-L-lysyl-[protein] + malonyl-CoA [RHEA:54728]
